Glycolysis in Neotamlana nanhaiensis

Class: Carbohydrate degradation. Proteins placed by automatic annotation (unreviewed entries).

Sub-pathway: D-glyceraldehyde 3-phosphate and glycerone phosphate from D-glucose
Step 2 of 4: glucose-6-phosphate isomerase (EC 5.3.1.9). Genes: pgi (PK35_12835, A0A0D7VYH1)
  alpha-D-glucose 6-phosphate = beta-D-fructose 6-phosphate [RHEA:11816]
Step 3 of 4: 6-phosphofructokinase (EC 2.7.1.11). Genes: pfkA (PK35_07055, A0A0D7W383)
  beta-D-fructose 6-phosphate + ATP = beta-D-fructose 1,6-bisphosphate + ADP + H(+) [RHEA:16109]
Step 4 of 4: fructose-bisphosphate aldolase (EC 4.1.2.13). Genes: PK35_06225 (A0A0D7W339)
  beta-D-fructose 1,6-bisphosphate = D-glyceraldehyde 3-phosphate + dihydroxyacetone phosphate [RHEA:14729]

Sub-pathway: D-glyceraldehyde 3-phosphate from glycerone phosphate
Step 1 of 1: triose-phosphate isomerase (EC 5.3.1.1). Genes: tpiA (PK35_15145, A0A0D7VX35)
  D-glyceraldehyde 3-phosphate = dihydroxyacetone phosphate [RHEA:18585]

Sub-pathway: pyruvate from D-glyceraldehyde 3-phosphate
Step 2 of 5: phosphoglycerate kinase (EC 2.7.2.3). Genes: pgk (PK35_04985, A0A0D7W8D6)
  (2R)-3-phosphoglycerate + ATP = (2R)-3-phospho-glyceroyl phosphate + ADP [RHEA:14801]
Step 3 of 5: phosphoglycerate mutase (2,3-diphosphoglycerate-dependent) (EC 5.4.2.11); phosphoglycerate mutase (2,3-diphosphoglycerate-independent) (EC 5.4.2.12). Genes: gpmI (PK35_06570, A0A0D7W469)
  (2R)-2-phosphoglycerate = (2R)-3-phosphoglycerate [RHEA:15901]
Step 4 of 5: phosphopyruvate hydratase (EC 4.2.1.11). Genes: eno (PK35_12570, A0A0D7VYV6)
  (2R)-2-phosphoglycerate = phosphoenolpyruvate + H2O [RHEA:10164]
Step 5 of 5: pyruvate kinase (EC 2.7.1.40). Genes: PK35_04280 (A0A0D7W4B1)
  pyruvate + ATP = phosphoenolpyruvate + ADP + H(+) [RHEA:18157]
